MapMan bin: Phytohormone action > brassinosteroid > conjugation and degradation
Species: Cenchrus purpureus
Database: MapMan bin assignment (PLAZA 5.0)
Identifier: 11.3.3
Parent bin: Phytohormone action > brassinosteroid
Child terms with annotated genes: Phytohormone action > brassinosteroid > conjugation and degradation > brassinosteroid hydroxylase (CYP72B) (7)

Phytohormone action > brassinosteroid > conjugation and degradation > brassinosteroid hydroxylase (CYP72B) (7):
GWHGAORA006078, GWHGAORA015791, GWHGAORA033807, GWHGAORA041138, GWHGAORA049794, GWHGAORA056906, GWHGAORA058787
